Urate degradation in Nocardioides panaciterrulae

Class: Purine metabolism. Proteins placed by automatic annotation (unreviewed entries).

Sub-pathway: (S)-allantoin from urate
Step 1 of 3: factor independent urate hydroxylase (EC 1.7.3.3). Genes: BJZ21_000647 (A0A7Y9E3M0)
  urate + O2 + H2O = 5-hydroxyisourate + H2O2 [RHEA:21368]
